Pyridoxal 5'-phosphate salvage in Ectothiorhodospira magna

Class: Cofactor metabolism. Proteins placed by automatic annotation (unreviewed entries).

Sub-pathway: pyridoxal 5'-phosphate from pyridoxine 5'-phosphate
Step 1 of 1: pyridoxal 5'-phosphate synthase (EC 1.4.3.5). Genes: pdxH (SAMN05421693_1366, A0A1H9GFB9)
  pyridoxine 5'-phosphate + O2 = pyridoxal 5'-phosphate + H2O2 [RHEA:15149]
  pyridoxamine 5'-phosphate + O2 + H2O = pyridoxal 5'-phosphate + H2O2 + NH4(+) [RHEA:15817]
